Tetrahydrofolate interconversion in Porphyromonas gingivicanis

Class: One-carbon metabolism. Proteins placed by automatic annotation (unreviewed entries).

Member: glycine hydroxymethyltransferase (EC 2.1.2.1). Genes: glyA (HQ36_07455, A0A0A2GAC6)
  (6R)-5,10-methylene-5,6,7,8-tetrahydrofolate + glycine + H2O = (6S)-5,6,7,8-tetrahydrofolate + L-serine [RHEA:15481]
Member: formate--tetrahydrofolate ligase (EC 6.3.4.3). Genes: fhs (HQ36_06760, A0A0A2G527)
  (6S)-5,6,7,8-tetrahydrofolate + formate + ATP = (6R)-10-formyltetrahydrofolate + ADP + phosphate [RHEA:20221]
Member: methenyltetrahydrofolate cyclohydrolase (EC 3.5.4.9); methylenetetrahydrofolate dehydrogenase (NADP(+)) (EC 1.5.1.5). Genes: folD (HQ36_03595, A0A0A2GC38)
  (6R)-5,10-methenyltetrahydrofolate + H2O = (6R)-10-formyltetrahydrofolate + H(+) [RHEA:23700]
  (6R)-5,10-methylene-5,6,7,8-tetrahydrofolate + NADP(+) = (6R)-5,10-methenyltetrahydrofolate + NADPH [RHEA:22812]
